Organism: Nonomuraea mesophila. Proteins placed by automatic annotation (unreviewed entries).

Member: ribonucleoside-diphosphate reductase (EC 1.17.4.1). Genes: E1295_36565 (A0A4R5EK78), E1295_36560 (A0A4R5EKE5)
  a 2'-deoxyribonucleoside 5'-diphosphate + [thioredoxin]-disulfide + H2O = a ribonucleoside 5'-diphosphate + [thioredoxin]-dithiol [RHEA:23252]

Pathway: DNA replication (genetic information processing) in Nonomuraea mesophila.
